Organism: Lotus japonicus
Source: MapMan bin assignment (MapMan store resource 543)

Genes assigned to this bin (1):
- lotjagi1g1v0434400

MapMan bin: Photosynthesis > photophosphorylation > photosystem II > repair and reassembly cycle > protease (FtsH1/5)
Identifier: 1.1.1.4.1
Parent bin: Photosynthesis > photophosphorylation > photosystem II > repair and reassembly cycle
